Pathway: Glutathione metabolism - Ignatzschineria larvae
KEGG pathway ilv00480
Organism: Ignatzschineria larvae (Prokaryotes > Bacteria > other Gammaproteobacteria > Ignatzschineria)
The steps and any description are KEGG's general ones. This genome's genes are matched to them by orthology.
Only part of this genome's gene assignments is listed here.
Class: Metabolism > Metabolism of other amino acids

Glutathione biosynthesis, glutamate => glutathione (module M00118, complete in this genome)
1. L-Glutamate => gamma-L-Glutamyl-L-cysteine. ATP + L-Glutamate + L-Cysteine <=> ADP + Orthophosphate + gamma-L-Glutamyl-L-cysteine (R00894, EC 6.3.2.2). Catalysed by glutamate---cysteine ligase: gshA (WMO13_04725).
2. gamma-L-Glutamyl-L-cysteine => Glutathione. ATP + gamma-L-Glutamyl-L-cysteine + Glycine <=> ADP + Orthophosphate + Glutathione (R00497, EC 6.3.2.3). Catalysed by glutathione synthase: gshB (WMO13_02725).

Further reactions
* 5-Oxoproline => L-Glutamate. ATP + 5-Oxoproline + 2 H2O <=> ADP + Orthophosphate + L-Glutamate (R00251, EC 3.5.2.9). Catalysed by 5-oxoprolinase (ATP-hydrolysing) subunit B: pxpB (WMO13_00360); 5-oxoprolinase (ATP-hydrolysing) subunit C: WMO13_00365.
* NADPH + Glutathione disulfide => NADP+ + Glutathione. 2 Glutathione + NADP+ <=> Glutathione disulfide + NADPH + H+ (R00115, EC 1.8.1.7). Catalysed by glutathione reductase (NADPH): gorA (WMO13_00915).
* Cys-Gly => Glycine + L-Cysteine. Cys-Gly + H2O <=> L-Cysteine + Glycine (R00899, EC 3.4.11.2). Catalysed by aminopeptidase N: pepN (WMO13_04690).
* R-S-Cysteinylglycine => S-Substituted L-cysteine + Glycine. R-S-Cysteinylglycine + H2O <=> S-Substituted L-cysteine + Glycine (R04951, EC 3.4.11.2). Catalysed by aminopeptidase N: pepN.

Modules complete in this genome
* Glutathione biosynthesis, glutamate => glutathione (M00118)
